Organism: Dichanthelium oligosanthes
Source: PlantRegMap
Method: promoter motif matches that lie in conserved elements or pass the FunTFBS conservation filter

Targets with a functional binding site (FunTFBS) (5):
Do001506.1, Do001632.1, Do015472.1, Do016558.1, Do026995.1

Targets with a motif in a conserved element (40):
Do001448.1 Do002466.1 Do003388.1 Do003686.1 Do004042.1 Do004163.1 Do004245.1 Do005546.1 Do006743.1 Do007039.1 Do008089.1 Do008262.1 Do009308.1 Do009613.1 Do009632.1 Do010500.1 Do012269.1 Do012623.1 Do013891.1 Do016157.1 Do017027.1 Do018799.1 Do019157.1 Do019446.1 Do020537.1
Do021147.1 Do021904.1 Do022509.1 Do022879.1 Do023209.1 Do024038.1 Do024313.1 Do024495.1 Do024894.1 Do025097.1 Do025321.1 Do025879.1 Do027740.1 Do028076.1 Do029761.1

Regulon: Do016252.1 targets
